EMBL GEMs Arthrobacter alpinus R3 8: Glycine, serine and threonine metabolism
Organism: Arthrobacter alpinus R3 8
4 reactions and 3 genes.
The model file names no subsystems; reactions are grouped by the subsystem or pathway that their identifiers have in BiGG, VMH, KEGG or MetaCyc, so a group may be only a fragment of its pathway.

reaction | equation | compartment | EC | gene rule | PMID
Betaine-aldehyde dehydrogenase | Betaine aldehyde + H2O + NAD+ → Glycine betaine + 2 H+ + NADH | cytosol | 1.2.1.8 | WP_062004868.1 or WP_062005013.1 | -
Betaine-homocysteine S-methyltransferase | Glycine betaine + L-Homocysteine → L-Methionine + N,N-Dimethylglycine | cytosol | 2.1.1.5 | - | -
DMGDH | FAD + H2O + N,N-Dimethylglycine ⇌ FADH2 + Formaldehyde + Sarcosine | cytosol | - | - | -
Glycine-cleavage complex | Glycine + H+ + Lipoylprotein → CO2 + S Aminomethyldihydrolipoylprotein | cytosol | 1.4.4.2 | WP_062009383.1 | -